TCA cycle in Legionella pneumophila subsp pneumophila str Philadelphia 1
Subsystem of EMBL GEMs Legionella pneumophila subsp pneumophila str Philadelphia 1, a genome-scale metabolic model of Legionella pneumophila subsp pneumophila str Philadelphia 1. It holds 4 reactions and 4 genes.
The model file names no subsystems; reactions are grouped by the subsystem or pathway that their identifiers have in BiGG, VMH, KEGG or MetaCyc, so a group may be only a fragment of its pathway.

1. 2-oxoglutarate synthase (rev), EC 1.2.7.3
   2-Oxoglutarate + Coenzyme A + H+ + Oxidized ferredoxin → CO2 + Succinyl-CoA + Reduced ferredoxin  (cytosol)

2. Pyruvate carboxylase, EC 6.4.1.1
   ATP + Bicarbonate + Pyruvate → ADP + H+ + Oxaloacetate + Phosphate  (cytosol)
   Genes: YP_096669.1

3. Pyruvate dehydrogenase (dihydrolipoamide dehydrogenase) reversible, EC 1.8.1.4
   Nicotinamide adenine dinucleotide + Dihydrolipoamide → H+ + Nicotinamide adenine dinucleotide - reduced + Lipoamide  (cytosol)
   Genes: YP_094298.1 or YP_096114.1

4. Oxoglutarate dehydrogenase (lipoamide), EC 1.2.4.2
   2-Oxoglutarate + H+ + Lipoamide ⇌ CO2 + S Succinyldihydrolipoamide  (cytosol)
   Genes: YP_094575.1

Genes: YP_094575.1, YP_096669.1, YP_094298.1, YP_096114.1